MapMan bin: Enzyme classification > EC_1 oxidoreductases > EC_1.10 oxidoreductase acting on diphenol or related substance as donor
Species: Spirodela polyrhiza
Database: MapMan bin assignment (PLAZA 5.0)
Identifier: 50.1.10
Parent bin: Enzyme classification > EC_1 oxidoreductases

Genes assigned to this bin (21):
- Spipo0G0020100
- Spipo0G0075700
- Spipo0G0130900
- Spipo11G0033300
- Spipo15G0008500
- Spipo15G0008700
- Spipo19G0028100
- Spipo19G0028200
- Spipo19G0028300
- Spipo1G0074000
- Spipo1G0086400
- Spipo1G0089100
- Spipo1G0089200
- Spipo1G0117200
- Spipo22G0041800
- Spipo23G0016800
- Spipo6G0071800
- Spipo6G0075500
- Spipo8G0037100
- Spipo8G0061200
- Spipo9G0066800
